A KEGG organism pathway
Organism: Acinetobacter haemolyticus (Prokaryotes > Bacteria > other Gammaproteobacteria > Acinetobacter)
The steps and any description are KEGG's general ones. This genome's genes are matched to them by orthology.

Reaction sequence 1 (genes listed for only part of it):
Step 1: D-Glyceraldehyde 3-phosphate + Pyruvate <=> 1-Deoxy-D-xylulose 5-phosphate. Pyruvate + D-Glyceraldehyde 3-phosphate <=> 1-Deoxy-D-xylulose 5-phosphate + CO2 (R05636, EC 2.2.1.7). Catalysed by 1-deoxy-D-xylulose-5-phosphate synthase: AHTJS_01920.
Step 2: 1-Deoxy-D-xylulose 5-phosphate => 2-C-Methyl-D-erythritol 4-phosphate. 2-C-Methyl-D-erythritol 4-phosphate + NADP+ <=> 1-Deoxy-D-xylulose 5-phosphate + NADPH + H+ (R05688, EC 1.1.1.267). Catalysed by 1-deoxy-D-xylulose-5-phosphate reductoisomerase: AHTJS_07420.
Step 3: 2-C-Methyl-D-erythritol 4-phosphate => 4-(Cytidine 5'-diphospho)-2-C-methyl-D-erythritol. 2-C-Methyl-D-erythritol 4-phosphate + CTP <=> 4-(Cytidine 5'-diphospho)-2-C-methyl-D-erythritol + Diphosphate (R05633, EC 2.7.7.60). Catalysed by 2-C-methyl-D-erythritol 4-phosphate cytidylyltransferase: AHTJS_08265.
Step 4: 4-(Cytidine 5'-diphospho)-2-C-methyl-D-erythritol => 2-Phospho-4-(cytidine 5'-diphospho)-2-C-methyl-D-erythritol. 4-(Cytidine 5'-diphospho)-2-C-methyl-D-erythritol + ATP <=> 2-Phospho-4-(cytidine 5'-diphospho)-2-C-methyl-D-erythritol + ADP (R05634, EC 2.7.1.148). Catalysed by 4-diphosphocytidyl-2-C-methyl-D-erythritol kinase: AHTJS_12115.
Step 5: 2-Phospho-4-(cytidine 5'-diphospho)-2-C-methyl-D-erythritol => 2-C-Methyl-D-erythritol 2,4-cyclodiphosphate. 2-Phospho-4-(cytidine 5'-diphospho)-2-C-methyl-D-erythritol <=> 2-C-Methyl-D-erythritol 2,4-cyclodiphosphate + CMP (R05637, EC 4.6.1.12). Catalysed by 2-C-methyl-D-erythritol 2,4-cyclodiphosphate synthase: AHTJS_07365.
Step 6: 2-C-Methyl-D-erythritol 2,4-cyclodiphosphate => 1-Hydroxy-2-methyl-2-butenyl 4-diphosphate. 2-C-Methyl-D-erythritol 2,4-cyclodiphosphate + 2 Reduced ferredoxin <=> 1-Hydroxy-2-methyl-2-butenyl 4-diphosphate + H2O + 2 Oxidized ferredoxin (R08689, EC 1.17.7.1). Catalysed by (E)-4-hydroxy-3-methylbut-2-enyl-diphosphate synthase: AHTJS_02810. Alternatively: 1-Hydroxy-2-methyl-2-butenyl 4-diphosphate + H2O + Oxidized flavodoxin <=> 2-C-Methyl-D-erythritol 2,4-cyclodiphosphate + Reduced flavodoxin (R10859, EC 1.17.7.3). Catalysed by (E)-4-hydroxy-3-methylbut-2-enyl-diphosphate synthase: AHTJS_02810.
Step 7: 1-Hydroxy-2-methyl-2-butenyl 4-diphosphate => Isopentenyl diphosphate. 1-Hydroxy-2-methyl-2-butenyl 4-diphosphate + 2 Reduced ferredoxin + 2 H+ <=> Isopentenyl diphosphate + 2 Oxidized ferredoxin + H2O (R05884, EC 1.17.7.4). Catalysed by 4-hydroxy-3-methylbut-2-en-1-yl diphosphate reductase: AHTJS_01590.
Step 8: Isopentenyl diphosphate <=> Dimethylallyl diphosphate. Reaction R01123. No gene is listed for this step.

Further reactions:
* Acetyl-CoA <=> Acetoacetyl-CoA. 2 Acetyl-CoA <=> CoA + Acetoacetyl-CoA (R00238, EC 2.3.1.9). Catalysed by acetyl-CoA C-acetyltransferase: AHTJS_03265, AHTJS_07930, AHTJS_06795, AHTJS_03195.
* 1-Hydroxy-2-methyl-2-butenyl 4-diphosphate => Dimethylallyl diphosphate. Dimethylallyl diphosphate + 2 Oxidized ferredoxin + H2O <=> 1-Hydroxy-2-methyl-2-butenyl 4-diphosphate + 2 Reduced ferredoxin + 2 H+ (R08210, EC 1.17.7.4). Catalysed by 4-hydroxy-3-methylbut-2-en-1-yl diphosphate reductase: AHTJS_01590.
* trans,trans-Farnesyl diphosphate => di-trans,poly-cis-Undecaprenyl diphosphate. trans,trans-Farnesyl diphosphate + 8 Isopentenyl diphosphate <=> di-trans,poly-cis-Undecaprenyl diphosphate + 8 Diphosphate (R06447, EC 2.5.1.31). Catalysed by undecaprenyl diphosphate synthase: AHTJS_07410.
* trans,trans-Farnesyl diphosphate => all-trans-Octaprenyl diphosphate. trans,trans-Farnesyl diphosphate + 5 Isopentenyl diphosphate <=> all-trans-Octaprenyl diphosphate + 5 Diphosphate (R09248, EC 2.5.1.90). Catalysed by octaprenyl-diphosphate synthase: AHTJS_03860.

The pathway described above: Terpenoid backbone biosynthesis - Acinetobacter haemolyticus
KEGG pathway ahl00900
Class: Metabolism > Metabolism of terpenoids and polyketides

Terpenoids, also known as isoprenoids, are a large class of natural products consisting of isoprene (C5) units. There are two biosynthetic pathways, the mevalonate pathway and the non-mevalonate pathway or the MEP/DOXP pathway, for the terpenoid building blocks: isopentenyl diphosphate (IPP) and dimethylallyl diphosphate (DMAPP). The action of prenyltransferases then generates higher-order building blocks: geranyl diphosphate (GPP), farsenyl diphosphate (FPP), and geranylgeranyl diphosphate (GGPP), which are the precursors of monoterpenoids (C10), sesquiterpenoids (C15), and diterpenoids (C20), respectively. Condensation of these building blocks gives rise to the precursors of sterols (C30) and carotenoids (C40). The MEP/DOXP pathway is absent in higher animals and fungi, but in green plants the MEP/DOXP and mevalonate pathways co-exist in separate cellular compartments. The MEP/DOXP pathway, operating in the plastids, is responsible for the formation of essential oil monoterpenes and linalyl acetate, some sesquiterpenes, diterpenes, and carotenoids and phytol. The mevalonate pathway, operating in the cytosol, gives rise to triterpenes, sterols, and most sesquiterpenes.
